Organism: Mus musculus (translated from human by orthology)

Regulation collected from pathway and interaction resources:
Phosphorylation at Ser407 by Tbk1 [SIGNOR; PMID 22000020]
Phosphorylation at Tyr641 by Tbk1 [SIGNOR; PMID 22000020]

Target: Stat6
Identifier: P52633
Protein name: Signal transducer and transcription activator 6